Pathway: JAK-STAT signaling pathway - Phyllostomus discolor (pale spear-nosed bat)
KEGG pathway pdic04630
Organism: Phyllostomus discolor (pale spear-nosed bat) (Eukaryotes > Animals > Mammals > Chiroptera)
Derived from the reference map by orthology, which does not show that the pathway is active here.
Class: Environmental Information Processing > Signal transduction

The Janus kinase/signal transducers and activators of transcription (JAK/STAT) pathway is one of a handful of pleiotropic cascades used to transduce a multitude of signals for development and homeostasis in animals, from humans to flies. In mammals, the JAK/STAT pathway is the principal signaling mechanism for a wide array of cytokines and growth factors. Following the binding of cytokines to their cognate receptor, STATs are activated by members of the JAK family of tyrosine kinases. Once activated, they dimerize and translocate to the nucleus and modulate the expression of target genes. In addition to the activation of STATs, JAKs mediate the recruitment of other molecules such as the MAP kinases, PI3 kinase etc. These molecules process downstream signals via the Ras-Raf-MAP kinase and PI3 kinase pathways which results in the activation of additional transcription factors.

## Interactions and regulation (reference wiring, genes placed by orthology)
Key: -> activation, -| inhibition, => induced expression, =| repressed expression, --- binding, -+- dissociation, ..> indirect effect, -/- lost interaction, ... state change.
IL2 group (IL2, IL4, IL7, IL9, IL15, IL21) -> the complex of IL2RA group (IL2RA, IL2RB, IL2RG, IL4R, IL7R, IL15RA, IL21R, CRLF2, 114512581 [IL4R], 114507683 [IL9R]) + JAK1/JAK3
the complex of IL2RA group + JAK1/JAK3 -> STAT1 group (STAT1, STAT3, STAT5B, STAT6, 114503056 [STAT5A]) (phosphorylation)
STAT1 group ... STAT1 group
STAT1 group => CISH; SOCS1 group (SOCS1, SOCS2, SOCS3, SOCS4, SOCS5, SOCS7, SOCS6, 114510311 [SOCS2]); BCL2; BCL2L1; MCL1; PIM1; MYC; CCND1/CCND2/CCND3; CDKN1A; 114495389 [AOX]/114494690 [AOX]; GFAP
CISH -| STAT1 group; STAT5B/114503056 [STAT5A]; STAT1/STAT3/STAT6; STAT3; STAT3/STAT4; STAT3/STAT5B/114503056 [STAT5A]; STAT1/STAT2; STAT1/STAT3
STAT3 ... STAT3
STAT3 => CISH; SOCS1 group; BCL2; BCL2L1; MCL1; PIM1; MYC; CCND1/CCND2/CCND3; CDKN1A; 114495389 [AOX]/114494690 [AOX]; GFAP
SOCS1 group -| JAK1/JAK3; JAK2; the complex of JAK1/JAK2 + TYK2; the complex of JAK1/JAK3 + TYK2; the complex of JAK2 + TYK2; the complex of JAK1 + TYK2; JAK1/JAK2
JAK1/JAK3 -> PTPN11; PIK3CD group (PIK3CD, PIK3CA, PIK3CB, PIK3R3, PIK3R2, PIK3R1) (phosphorylation)
PIK3CD group -> AKT2/AKT3/AKT1 (indirect effect)
AKT2/AKT3/AKT1 -> MTOR (indirect effect)
the complex of JAK1/JAK3 + TYK2 -> PTPN11; PIK3CD group (phosphorylation)
the complex of JAK1/JAK2 + TYK2 -> PTPN11; PIK3CD group (phosphorylation)
JAK2 -> PTPN11; PIK3CD group (phosphorylation)
the complex of JAK1 + TYK2 -> PTPN11; PIK3CD group (phosphorylation)
the complex of JAK2 + TYK2 -> PTPN11; PIK3CD group (phosphorylation)
JAK1/JAK2 -> PTPN11; PIK3CD group (phosphorylation)
STAT1/STAT3/STAT6 ... STAT1/STAT3/STAT6
STAT1/STAT3/STAT6 => CISH; SOCS1 group; BCL2; BCL2L1; MCL1; PIM1; MYC; CCND1/CCND2/CCND3; CDKN1A; 114495389 [AOX]/114494690 [AOX]; GFAP
STAT5B/114503056 [STAT5A] ... STAT5B/114503056 [STAT5A]
STAT5B/114503056 [STAT5A] => CISH; SOCS1 group; BCL2; BCL2L1; MCL1; PIM1; MYC; CCND1/CCND2/CCND3; CDKN1A; 114495389 [AOX]/114494690 [AOX]; GFAP
STAT1/STAT2 ... STAT1/STAT2
STAT1/STAT2 => CISH; SOCS1 group; BCL2; BCL2L1; MCL1; PIM1; MYC; CCND1/CCND2/CCND3; CDKN1A; 114495389 [AOX]/114494690 [AOX]; GFAP
STAT3/STAT5B/114503056 [STAT5A] ... STAT3/STAT5B/114503056 [STAT5A]
STAT3/STAT5B/114503056 [STAT5A] => CISH; SOCS1 group; BCL2; BCL2L1; MCL1; PIM1; MYC; CCND1/CCND2/CCND3; CDKN1A; 114495389 [AOX]/114494690 [AOX]; GFAP
STAT3/STAT4 ... STAT3/STAT4
STAT3/STAT4 => CISH; SOCS1 group; BCL2; BCL2L1; MCL1; PIM1; MYC; CCND1/CCND2/CCND3; CDKN1A; 114495389 [AOX]/114494690 [AOX]; GFAP
STAT1/STAT3 ... STAT1/STAT3
STAT1/STAT3 => CISH; SOCS1 group; BCL2; BCL2L1; MCL1; PIM1; MYC; CCND1/CCND2/CCND3; CDKN1A; 114495389 [AOX]/114494690 [AOX]; GFAP
STAT1/STAT3 ... STAT1/STAT3
STAT1/STAT3 => CISH; SOCS1 group; BCL2; BCL2L1; MCL1; PIM1; MYC; CCND1/CCND2/CCND3; CDKN1A; 114495389 [AOX]/114494690 [AOX]; GFAP
PTPN2 -| JAK1/JAK3; JAK2; the complex of JAK1/JAK2 + TYK2; the complex of JAK1/JAK3 + TYK2; the complex of JAK2 + TYK2; the complex of JAK1 + TYK2; JAK1/JAK2 (dephosphorylation)
PTPN6 -| JAK1/JAK3; JAK2; the complex of JAK1/JAK2 + TYK2; the complex of JAK1/JAK3 + TYK2; the complex of JAK2 + TYK2; the complex of JAK1 + TYK2; JAK1/JAK2 (dephosphorylation)
STAM/STAM2 -> JAK1/JAK3; JAK2; the complex of JAK1/JAK2 + TYK2; the complex of JAK1/JAK3 + TYK2; the complex of JAK2 + TYK2; the complex of JAK1 + TYK2; JAK1/JAK2
IL3/IL5/CSF2 -> the complex of JAK2 + IL3RA/IL5RA/CSF2RB
the complex of JAK2 + IL3RA/IL5RA/CSF2RB -> STAT5B/114503056 [STAT5A] (phosphorylation)
IL6 group (IL6, IL11, IL13, IL27, IL31, OSM, LIF, CNTF, CTF1, CLCF1, 114506516 [CTF2]) -> the complex of JAK1/JAK2 + IL4R group (IL4R, IL6R, IL6ST, IL13RA1, IL13RA2, IL27RA, IL31RA, OSMR, LIFR, CNTFR, 114512581 [IL4R]) + TYK2
the complex of JAK1/JAK2 + IL4R group + TYK2 -> STAT1/STAT3/STAT6 (phosphorylation)
IL10 group (IL10, IL19, IL22, IL20, IL24, IL26) -> the complex of IL10RA group (IL10RA, IL10RB, IL20RA, IL20RB, IL22RA1, IL22RA2) + JAK1/JAK3 + TYK2
the complex of IL10RA group + JAK1/JAK3 + TYK2 -> STAT3 (phosphorylation)
PTPN2 -| STAT1 group; STAT5B/114503056 [STAT5A]; STAT1/STAT3/STAT6; STAT3; STAT3/STAT4; STAT3/STAT5B/114503056 [STAT5A]; STAT1/STAT2; STAT1/STAT3 (dephosphorylation)
PIAS1 group (PIAS1, PIAS2, PIAS3, PIAS4) -| STAT1 group; STAT5B/114503056 [STAT5A]; STAT1/STAT3/STAT6; STAT3; STAT3/STAT4; STAT3/STAT5B/114503056 [STAT5A]; STAT1/STAT2; STAT1/STAT3
IL12A/IL12B/IL23A -> the complex of JAK2 + IL12RB1/IL12RB2/IL23R + TYK2
the complex of JAK2 + IL12RB1/IL12RB2/IL23R + TYK2 -> STAT3/STAT4 (phosphorylation)
EPO group (EPO, PRL, THPO, CSF3, LEP, 114502866 [GH]) -> the complex of JAK2 + EPOR group (EPOR, GHR, PRLR, MPL, CSF3R, LEPR)
the complex of JAK2 + EPOR group -> STAT3/STAT5B/114503056 [STAT5A] (phosphorylation)
IFNB1 group (IFNB1, IFNE, IFNK, 114502765 [IFNA], 114502773 [IFNA], 114503306 [IFNA], 114490854 [IFNA], 114490401 [IFNA], 114511308 [IFNL1], 114511582 [IFNL1], 114511283 [IFNL2_3], 114511290 [IFNL2_3], 114511294 [IFNL2_3], 114511296 [IFNL2_3], 114490402 [IFNW], 114511668 [IFNW], 114507612 [IFNW], 114508694 [IFNW], 114509253 [IFNW]) -> the complex of JAK1 + IFNAR1 group (IFNAR1, IFNAR2, IFNLR1, IL10RB) + TYK2
the complex of JAK1 + IFNAR1 group + TYK2 -> STAT1/STAT2 (phosphorylation)
EP300/CREBBP -> STAT1 group; STAT5B/114503056 [STAT5A]; STAT1/STAT3/STAT6; STAT3; STAT3/STAT4; STAT3/STAT5B/114503056 [STAT5A]; STAT1/STAT2; STAT1/STAT3
FHL1/114492948 [FHL1] ubiquitinates STAT1 group, STAT5B/114503056 [STAT5A], STAT1/STAT3/STAT6, STAT3, STAT3/STAT4, STAT3/STAT5B/114503056 [STAT5A], STAT1/STAT2 and STAT1/STAT3
IFNG -> the complex of JAK1/JAK2 + IFNGR1/IFNGR2
the complex of JAK1/JAK2 + IFNGR1/IFNGR2 -> STAT1/STAT3 (phosphorylation)
EGF/PDGFA/PDGFB -> the complex of JAK1/JAK2 + EGFR/PDGFRA/PDGFRB
the complex of JAK1/JAK2 + EGFR/PDGFRA/PDGFRB -> STAT1/STAT3 (phosphorylation)
IRF9 --- STAT1/STAT2
the complex of GRB2 + PTPN11 -> SOS1/SOS2
SOS1/SOS2 -> HRAS
HRAS -> RAF1

## Genes
IL2 (114502552): interleukin-2 [K05429]
IL4 (114510341): interleukin-4 [K05430]
IL7 (114501947): LOW QUALITY PROTEIN: interleukin-7 [K05431]
IL9 (114510338): interleukin-9 [K05432]
IL15 (114503576): interleukin-15 [K05433]
IL21 (114502310): interleukin-21 [K05434]
IL2RA (114491940): interleukin-2 receptor subunit alpha [K05068]
IL2RB (114513750): interleukin-2 receptor subunit beta [K05069]
IL2RG (114504996): cytokine receptor common subunit gamma isoform X2 [K05070]
114512581: interleukin 4 receptor [K05071]
IL4R (114512758): interleukin-4 receptor subunit alpha isoform X1 [K05071]
IL7R (114506652): interleukin-7 receptor subunit alpha [K05072]
114507683: interleukin 9 receptor [K05073]
IL15RA (114491942): LOW QUALITY PROTEIN: interleukin-15 receptor subunit alpha [K05074]
IL21R (114506477): interleukin-21 receptor [K05075]
CRLF2 (114489877): cytokine receptor-like factor 2 [K05078]
IL3 (114510347): interleukin-3 [K04736]
IL5 (114510343): LOW QUALITY PROTEIN: interleukin-5 [K05428]
CSF2 (114510130): granulocyte-macrophage colony-stimulating factor [K05427]
IL3RA (114489875): interleukin-3 receptor subunit alpha [K04737]
IL5RA (114501812): interleukin-5 receptor subunit alpha [K05067]
CSF2RB (114513933): cytokine receptor common subunit beta isoform X1 [K04738]
IL6 (114508090): interleukin-6 isoform X1 [K05405]
IL11 (114510716): interleukin-11 [K05417]
IL13 (114510342): interleukin-13 [K05435]
IL27 (114507042): interleukin-27 subunit alpha isoform X1 [K22629]
IL31 (114509353): interleukin-31 [K22631]
OSM (114510381): oncostatin-M [K05418]
LIF (114510082): leukemia inhibitory factor [K05419]
CNTF (114500666): ciliary neurotrophic factor [K05420]
CTF1 (114508584): cardiotrophin-1 [K05422]
114506516: cardiotrophin 2 [K24382]
CLCF1 (114500925): cardiotrophin-like cytokine factor 1 isoform X2 [K05421]
IL6R (114489094): interleukin-6 receptor subunit alpha isoform X1 [K05055]
IL6ST (114502072): interleukin-6 receptor subunit beta [K05060]
IL13RA1 (114504790): interleukin-13 receptor subunit alpha-1 [K05076]
IL13RA2 (114505166): interleukin-13 receptor subunit alpha-2 [K05077]
IL27RA (114503389): interleukin-27 receptor subunit alpha isoform X1 [K19598]
IL31RA (114507034): interleukin-31 receptor subunit alpha [K22630]
OSMR (114511461): oncostatin-M-specific receptor subunit beta isoform X1 [K05057]
LIFR (114507436): leukemia inhibitory factor receptor [K05058]
CNTFR (114507589): ciliary neurotrophic factor receptor subunit alpha [K05059]
IL10 (114511966): interleukin-10 [K05443]
IL19 (114512176): interleukin-19 [K05444]
IL22 (114512617): interleukin-22 [K05445]
IL20 (114512103): interleukin-20 [K22667]
IL24 (114512105): LOW QUALITY PROTEIN: interleukin-24 [K22668]
IL26 (114512636): interleukin-26 [K05446]
IL10RA (114500775): interleukin-10 receptor subunit alpha isoform X2 [K05134]
IL10RB (114490059): interleukin-10 receptor subunit beta [K05135]
IL20RA (114494604): interleukin-20 receptor subunit alpha isoform X2 [K05136]
IL20RB (114502017): interleukin-20 receptor subunit beta [K05137]
IL22RA1 (114498142): interleukin-22 receptor subunit alpha-1 [K05138]
IL22RA2 (114495669): interleukin-22 receptor subunit alpha-2 [K05139]
IL12A (114491057): interleukin-12 subunit alpha [K05406]
IL12B (114510060): interleukin-12 subunit beta [K05425]
IL23A (114513716): interleukin-23 subunit alpha [K05426]
IL12RB1 (114503736): interleukin-12 receptor subunit beta-1 [K05063]
IL12RB2 (114496738): interleukin-12 receptor subunit beta-2 [K05064]
IL23R (114498060): interleukin-23 receptor [K05065]
EPO (114506763): erythropoietin [K05437]
114502866: growth hormone [K05438]
PRL (114497751): prolactin [K05439]
THPO (114490884): thrombopoietin isoform X2 [K06854]
CSF3 (114503848): granulocyte colony-stimulating factor [K05423]
LEP (114508146): leptin [K05424]
EPOR (114503014): LOW QUALITY PROTEIN: erythropoietin receptor [K05079]
GHR (114510955): growth hormone receptor [K05080]
PRLR (114509172): prolactin receptor isoform X1 [K05081]
MPL (114497536): thrombopoietin receptor [K05082]
CSF3R (114497355): granulocyte colony-stimulating factor receptor isoform X1 [K05061]
LEPR (114497664): leptin receptor isoform X2 [K05062]
114502765: interferon alpha [K05414]
114502773: interferon alpha [K05414]
114503306: interferon alpha [K05414]
114490854: interferon alpha [K05414]
114490401: interferon alpha [K05414]
IFNB1 (114512515): interferon beta [K05415]
IFNE (114491882): LOW QUALITY PROTEIN: interferon epsilon [K05442]
IFNK (114508085): interferon kappa [K05441]
114511308: interferon lambda 1 [K05447]
114511582: interferon lambda 1 [K05447]
114511283: interferon lambda 2/3 [K22669]
114511290: interferon lambda 2/3 [K22669]
114511294: interferon lambda 2/3 [K22669]
114511296: interferon lambda 2/3 [K22669]
114490402: interferon omega [K05440]
114511668: interferon omega [K05440]
114507612: interferon omega [K05440]
114508694: interferon omega [K05440]
114509253: interferon omega [K05440]
IFNAR1 (114490062): interferon alpha/beta receptor 1 [K05130]
IFNAR2 (114490003): interferon alpha/beta receptor 2 [K05131]
IFNLR1 (114497871): interferon lambda receptor 1 [K05140]
IFNG (114514094): interferon gamma [K04687]
IFNGR1 (114495155): interferon gamma receptor 1 [K05132]
IFNGR2 (118498608): interferon gamma receptor 2 [K05133]
EGF (114492590): pro-epidermal growth factor isoform X1 [K04357]
PDGFA (114510403): platelet-derived growth factor subunit A isoform X2 [K04359]
PDGFB (114514158): platelet-derived growth factor subunit B isoform X2 [K17386]
EGFR (114507607): epidermal growth factor receptor [K04361; EC 2.7.10.1]
PDGFRA (114493180): platelet-derived growth factor receptor alpha isoform X2 [K04363; EC 2.7.10.1]
PDGFRB (114509632): platelet-derived growth factor receptor beta isoform X1 [K05089; EC 2.7.10.1]
JAK1 (114498103): tyrosine-protein kinase JAK1 [K11217; EC 2.7.10.2]
JAK2 (114496018): tyrosine-protein kinase JAK2 [K04447; EC 2.7.10.2]
JAK3 (114503157): tyrosine-protein kinase JAK3 isoform X1 [K11218; EC 2.7.10.2]
TYK2 (114502963): non-receptor tyrosine-protein kinase TYK2 isoform X2 [K11219; EC 2.7.10.2]
STAT1 (114494120): signal transducer and activator of transcription 1-alpha/beta isoform X1 [K11220]
STAT2 (114513273): signal transducer and activator of transcription 2 [K11221]
STAT3 (114502756): signal transducer and activator of transcription 3 isoform X1 [K04692]
STAT4 (114494417): signal transducer and activator of transcription 4 [K11222]
114503056: signal transducer and activator of transcription 5A isoform X1 [K11223]
STAT5B (114502991): signal transducer and activator of transcription 5B isoform X1 [K11224]
STAT6 (114512701): signal transducer and activator of transcription 6 isoform X3 [K11225]
IRF9 (114492081): LOW QUALITY PROTEIN: interferon regulatory factor 9 [K04693]
CISH (114501715): cytokine-inducible SH2-containing protein [K04701]
SOCS1 (114500939): suppressor of cytokine signaling 1 [K04694]
114510311: suppressor of cytokine signaling 2-like [K04695]
SOCS2 (114513532): suppressor of cytokine signaling 2 [K04695]
SOCS3 (114503090): suppressor of cytokine signaling 3 [K04696]
SOCS4 (114491820): LOW QUALITY PROTEIN: suppressor of cytokine signaling 4 [K04697]
SOCS5 (114498655): suppressor of cytokine signaling 5 isoform X2 [K04698]
SOCS7 (114503379): suppressor of cytokine signaling 7 isoform X1 [K04699]
SOCS6 (114506406): suppressor of cytokine signaling 6 [K04699]
BCL2 (114507071): apoptosis regulator Bcl-2 [K02161]
MCL1 (114488771): induced myeloid leukemia cell differentiation protein Mcl-1 isoform X1 [K02539]
BCL2L1 (114506927): bcl-2-like protein 1 [K04570]
PIM1 (114494328): serine/threonine-protein kinase pim-1 [K04702; EC 2.7.11.1]
MYC (114514698): myc proto-oncogene protein [K04377]
CCND1 (114500683): G1/S-specific cyclin-D1 [K04503]
CCND2 (114514087): G1/S-specific cyclin-D2 [K10151]
CCND3 (114494075): G1/S-specific cyclin-D3 isoform X1 [K10152]
CDKN1A (114494317): cyclin-dependent kinase inhibitor 1 [K06625]
114495389: aldehyde oxidase isoform X1 [K00157; EC 1.2.3.1]
114494690: aldehyde oxidase 2 [K00157; EC 1.2.3.1]
GFAP (114503017): glial fibrillary acidic protein isoform X1 [K05640]
STAM (114491677): signal transducing adapter molecule 1 isoform X2 [K04705]
STAM2 (114494587): signal transducing adapter molecule 2 isoform X1 [K04705]
PTPN2 (114506294): tyrosine-protein phosphatase non-receptor type 2 isoform X2 [K18026; EC 3.1.3.48]
PTPN6 (114513480): tyrosine-protein phosphatase non-receptor type 6 isoform X1 [K05697; EC 3.1.3.48]
EP300 (114512901): histone acetyltransferase p300 [K04498; EC 2.3.1.48]
CREBBP (114495032): CREB-binding protein [K04498; EC 2.3.1.48]
PIAS1 (114493041): E3 SUMO-protein ligase PIAS1 isoform X2 [K04706; EC 2.3.2.-]
PIAS2 (114506232): E3 SUMO-protein ligase PIAS2 isoform X2 [K16063; EC 2.3.2.-]
PIAS3 (114488802): E3 SUMO-protein ligase PIAS3 isoform X1 [K16064; EC 2.3.2.-]
PIAS4 (114502266): E3 SUMO-protein ligase PIAS4 isoform X1 [K16065; EC 2.3.2.27]
FHL1 (114504645): four and a half LIM domains protein 1 isoform X2 [K14365]
114492948: four and a half LIM domains protein 1-like [K14365]
PTPN11 (114509670): tyrosine-protein phosphatase non-receptor type 11 isoform X2 [K07293; EC 3.1.3.48]
GRB2 (114503433): growth factor receptor-bound protein 2 [K04364]
SOS1 (114499241): son of sevenless homolog 1 isoform X1 [K03099]
SOS2 (114493440): LOW QUALITY PROTEIN: son of sevenless homolog 2 [K03099]
HRAS (114499504): GTPase HRas isoform X2 [K02833]
RAF1 (114501905): RAF proto-oncogene serine/threonine-protein kinase [K04366; EC 2.7.11.1]
PIK3CD (114497407): phosphatidylinositol 4,5-bisphosphate 3-kinase catalytic subunit delta isoform isoform X1 [K00922; EC 2.7.1.153]
PIK3CA (114490993): LOW QUALITY PROTEIN: phosphatidylinositol 4,5-bisphosphate 3-kinase catalytic subunit alpha isoform [K00922; EC 2.7.1.153]
PIK3CB (114501452): phosphatidylinositol 4,5-bisphosphate 3-kinase catalytic subunit beta isoform isoform X1 [K00922; EC 2.7.1.153]
PIK3R3 (114496100): phosphatidylinositol 3-kinase regulatory subunit gamma isoform X1 [K02649]
PIK3R2 (114502559): phosphatidylinositol 3-kinase regulatory subunit beta [K02649]
PIK3R1 (114501063): phosphatidylinositol 3-kinase regulatory subunit alpha isoform X1 [K02649]
AKT2 (114510957): RAC-beta serine/threonine-protein kinase [K04456; EC 2.7.11.1]
AKT3 (114512350): RAC-gamma serine/threonine-protein kinase [K04456; EC 2.7.11.1]
AKT1 (114492688): RAC-alpha serine/threonine-protein kinase [K04456; EC 2.7.11.1]
MTOR (114496034): serine/threonine-protein kinase mTOR [K07203; EC 2.7.11.1]

## Related pathways
MAPK signaling pathway; Cytokine-cytokine receptor interaction; Cell cycle; Ubiquitin mediated proteolysis; PI3K-Akt signaling pathway; Apoptosis
